L-threonine biosynthesis in Corynebacterium haematomassiliense

Class: Amino-acid biosynthesis. Proteins placed by automatic annotation (unreviewed entries).

Sub-pathway: L-threonine from L-aspartate
Step 1 of 5: aspartate kinase (EC 2.7.2.4). Genes: H0193_11950 (A0A7W2ED50)
  L-aspartate + ATP = 4-phospho-L-aspartate + ADP [RHEA:23776]
Step 2 of 5: aspartate-semialdehyde dehydrogenase (EC 1.2.1.11). Genes: asd (H0193_11945, A0A7W2ED17)
  L-aspartate 4-semialdehyde + phosphate + NADP(+) = 4-phospho-L-aspartate + NADPH + H(+) [RHEA:24284]
Step 3 of 5: homoserine dehydrogenase (EC 1.1.1.3). Genes: H0193_01395 (A0A7W2I2Y3)
  L-homoserine + NAD(+) = L-aspartate 4-semialdehyde + NADH + H(+) [RHEA:15757]
  L-homoserine + NADP(+) = L-aspartate 4-semialdehyde + NADPH + H(+) [RHEA:15761]
Step 4 of 5: homoserine kinase (EC 2.7.1.39). Genes: thrB (H0193_01400, A0A7W2E9C7)
  L-homoserine + ATP = O-phospho-L-homoserine + ADP + H(+) [RHEA:13985]
Step 5 of 5: threonine synthase (EC 4.2.3.1). Genes: H0193_04715 (A0A7W2EAE9)
  O-phospho-L-homoserine + H2O = L-threonine + phosphate [RHEA:10840]
